EMBL GEMs Thalassotalea crassostreae LPB0090: Transport, Inner Membrane
Organism: Thalassotalea crassostreae LPB0090
137 reactions and 44 genes.
The model file names no subsystems; reactions are grouped by the subsystem or pathway that their identifiers have in BiGG, VMH, KEGG or MetaCyc, so a group may be only a fragment of its pathway.

1. (S)-Propane-1,2-diol facilitated transport (periplasm)
   (S)-Propane-1,2-diol [periplasm] <-> (S)-Propane-1,2-diol [cytosol]

2. 2-Acyl-sn-glycero-3-phosphatidate (n-C12:0) transporter via facilitated diffusion (periplasm)
   2-dodecanoyl-sn-glycerol 3-phosphate [periplasm] -> 2-dodecanoyl-sn-glycerol 3-phosphate [cytosol]

3. 2-Acyl-sn-glycero-3-phosphatidate (n-C14:0) transporter via facilitated diffusion (periplasm)
   2-tetradecanoyl-sn-glycerol 3-phosphate [periplasm] -> 2-tetradecanoyl-sn-glycerol 3-phosphate [cytosol]

4. 2-Acyl-sn-glycero-3-phosphatidate (n-C14:1) transporter via facilitated diffusion (periplasm)
   2-tetradec-7-enoyl-sn-glycerol 3-phosphate [periplasm] -> 2-tetradec-7-enoyl-sn-glycerol 3-phosphate [cytosol]

5. 2-Acyl-sn-glycero-3-phosphatidate (n-C16:0) transporter via facilitated diffusion (periplasm)
   2-hexadecanoyl-sn-glycerol 3-phosphate [periplasm] -> 2-hexadecanoyl-sn-glycerol 3-phosphate [cytosol]

6. 2-Acyl-sn-glycero-3-phosphatidate (n-C16:1) transporter via facilitated diffusion (periplasm)
   2-hexadec-9-enoyl-sn-glycerol 3-phosphate [periplasm] -> 2-hexadec-9-enoyl-sn-glycerol 3-phosphate [cytosol]

7. 2-Acyl-sn-glycero-3-phosphatidate (n-C18:0) transporter via facilitated diffusion (periplasm)
   2-octadecanoyl-sn-glycerol 3-phosphate [periplasm] -> 2-octadecanoyl-sn-glycerol 3-phosphate [cytosol]

8. 2-Acyl-sn-glycero-3-phosphatidate (n-C18:1) transporter via facilitated diffusion (periplasm)
   2-octadec-11-enoyl-sn-glycerol 3-phosphate [periplasm] -> 2-octadec-11-enoyl-sn-glycerol 3-phosphate [cytosol]

9. 2-Acyl-sn-glycero-3-phosphoethanolamine (n-C12:0) transporter via facilitated diffusion (periplasm)
   2-Acyl-sn-glycero-3-phosphoethanolamine (n-C12:0) [periplasm] -> 2-Acyl-sn-glycero-3-phosphoethanolamine (n-C12:0) [cytosol]

10. 2-Acyl-sn-glycero-3-phosphoethanolamine (n-C14:0) transporter via facilitated diffusion (periplasm)
   2-Acyl-sn-glycero-3-phosphoethanolamine (n-C14:0) [periplasm] -> 2-Acyl-sn-glycero-3-phosphoethanolamine (n-C14:0) [cytosol]

11. 2-Acyl-sn-glycero-3-phosphoethanolamine (n-C14:1) transporter via facilitated diffusion (periplasm)
   2-Acyl-sn-glycero-3-phosphoethanolamine (n-C14:1) [periplasm] -> 2-Acyl-sn-glycero-3-phosphoethanolamine (n-C14:1) [cytosol]

12. 2-Acyl-sn-glycero-3-phosphoethanolamine (n-C16:0) transporter via facilitated diffusion (periplasm)
   2-Acyl-sn-glycero-3-phosphoethanolamine (n-C16:0) [periplasm] -> 2-Acyl-sn-glycero-3-phosphoethanolamine (n-C16:0) [cytosol]

13. 2-Acyl-sn-glycero-3-phosphoethanolamine (n-C16:1) transporter via facilitated diffusion (periplasm)
   2-Acyl-sn-glycero-3-phosphoethanolamine (n-C16:1) [periplasm] -> 2-Acyl-sn-glycero-3-phosphoethanolamine (n-C16:1) [cytosol]

14. 2-Acyl-sn-glycero-3-phosphoethanolamine (n-C18:0) transporter via facilitated diffusion (periplasm)
   2-Acyl-sn-glycero-3-phosphoethanolamine (n-C18:0) [periplasm] -> 2-Acyl-sn-glycero-3-phosphoethanolamine (n-C18:0) [cytosol]

15. 2-Acyl-sn-glycero-3-phosphoethanolamine (n-C18:1) transporter via facilitated diffusion (periplasm)
   2-Acyl-sn-glycero-3-phosphoethanolamine (n-C18:1) [periplasm] -> 2-Acyl-sn-glycero-3-phosphoethanolamine (n-C18:1) [cytosol]

16. 2-Acyl-sn-glycero-3-phosphoglycerol (n-C12:0) transporter via facilitated diffusion (periplasm)
   2-Acyl-sn-glycero-3-phosphoglycerol (n-C12:0) [periplasm] -> 2-Acyl-sn-glycero-3-phosphoglycerol (n-C12:0) [cytosol]

17. 2-Acyl-sn-glycero-3-phosphoglycerol (n-C14:0) transporter via facilitated diffusion (periplasm)
   2-Acyl-sn-glycero-3-phosphoglycerol (n-C14:0) [periplasm] -> 2-Acyl-sn-glycero-3-phosphoglycerol (n-C14:0) [cytosol]

18. 2-Acyl-sn-glycero-3-phosphoglycerol (n-C14:1) transporter via facilitated diffusion (periplasm)
   2-Acyl-sn-glycero-3-phosphoglycerol (n-C14:1) [periplasm] -> 2-Acyl-sn-glycero-3-phosphoglycerol (n-C14:1) [cytosol]

19. 2-Acyl-sn-glycero-3-phosphoglycerol (n-C16:0) transporter via facilitated diffusion (periplasm)
   2-Acyl-sn-glycero-3-phosphoglycerol (n-C16:0) [periplasm] -> 2-Acyl-sn-glycero-3-phosphoglycerol (n-C16:0) [cytosol]

20. 2-Acyl-sn-glycero-3-phosphoglycerol (n-C16:1) transporter via facilitated diffusion (periplasm)
   2-Acyl-sn-glycero-3-phosphoglycerol (n-C16:1) [periplasm] -> 2-Acyl-sn-glycero-3-phosphoglycerol (n-C16:1) [cytosol]

21. 2-Acyl-sn-glycero-3-phosphoglycerol (n-C18:0) transporter via facilitated diffusion (periplasm)
   2-Acyl-sn-glycero-3-phosphoglycerol (n-C18:0) [periplasm] -> 2-Acyl-sn-glycero-3-phosphoglycerol (n-C18:0) [cytosol]

22. 2-Acyl-sn-glycero-3-phosphoglycerol (n-C18:1) transporter via facilitated diffusion (periplasm)
   2-Acyl-sn-glycero-3-phosphoglycerol (n-C18:1) [periplasm] -> 2-Acyl-sn-glycero-3-phosphoglycerol (n-C18:1) [cytosol]

23. 3-hydroxypropionate transport via proton symport (periplasm)
   3-Hydroxypropanoate [cytosol] + H+ [cytosol] -> 3-Hydroxypropanoate [periplasm] + H+ [periplasm]

24. 4-hydroxybenzoaldehyde transport in via proton symport  (periplasm)
   H+ [periplasm] + 4-Hydroxybenzaldehyde [periplasm] -> H+ [cytosol] + 4-Hydroxybenzaldehyde [cytosol]

25. 4 hydroxyphenylacetate transport in via proton symport periplasm
   H+ [periplasm] + 4-Hydroxyphenylacetate [periplasm] -> H+ [cytosol] + 4-Hydroxyphenylacetate [cytosol]
   Genes: WP_068546951.1

26. 5-Dehydro-D-gluconate transport via proton symport, reversible (periplasm)
   5-Dehydro-D-gluconate [periplasm] + H+ [periplasm] <-> 5-Dehydro-D-gluconate [cytosol] + H+ [cytosol]

27. 5-Methylthio-D-ribose transport via proton symport (periplasm)
   5-Methylthio-D-ribose [cytosol] + H+ [cytosol] -> 5-Methylthio-D-ribose [periplasm] + H+ [periplasm]

28. Acetaldehyde reversible transport (periplasm)
   Acetaldehyde [periplasm] <-> Acetaldehyde [cytosol]
   Genes: none (spontaneous)

29. O-Acetyl-L-serine export via facilitated transport
   O-Acetyl-L-serine [cytosol] -> O-Acetyl-L-serine [periplasm]
   Genes: WP_068544779.1

30. Acetate reversible transport via proton symport (periplasm)
   Acetate [periplasm] + H+ [periplasm] <-> Acetate [cytosol] + H+ [cytosol]
   Genes: WP_068547753.1

31. Na+/Acetate symport (periplasm)
   Acetate [periplasm] + Sodium [periplasm] <-> Acetate [cytosol] + Sodium [cytosol]
   Genes: WP_068547753.1

32. Adenine transport via proton symport (reversible) (periplasm)
   Adenine [periplasm] + H+ [periplasm] <-> Adenine [cytosol] + H+ [cytosol]
   Genes: WP_068545555.1

33. L-alanine transport in via sodium symport (periplasm)
   L-Alanine [periplasm] + Sodium [periplasm] -> L-Alanine [cytosol] + Sodium [cytosol]
   Genes: WP_068546934.1

34. Arsenite transporter via sodium antiport (periplasm)
   Arsenite [cytosol] + Sodium [periplasm] -> Sodium [cytosol] + Arsenite [periplasm]

35. Arsenate reversible transport via symport (periplasm)
   H+ [periplasm] + Arsenate [periplasm] <-> Arsenate [cytosol] + H+ [cytosol]

36. L-aspartate transport in via proton symport (periplasm)
   L-Aspartate [periplasm] + H+ [periplasm] -> L-Aspartate [cytosol] + H+ [cytosol]
   Genes: WP_068545104.1

37. Butyrate transport via proton symport, reversible (periplasm)
   Butyrate (n-C4:0) [periplasm] + H+ [periplasm] <-> Butyrate (n-C4:0) [cytosol] + H+ [cytosol]
   Genes: WP_068547753.1

38. Butyrate transport via sodium symport (periplasm)
   Butyrate (n-C4:0) [periplasm] + Sodium [periplasm] -> Butyrate (n-C4:0) [cytosol] + Sodium [cytosol]
   Genes: WP_068547753.1

39. Benzaldehyde transport in via proton symport (periplasm)
   H+ [periplasm] + Benzaldehyde [periplasm] -> H+ [cytosol] + Benzaldehyde [cytosol]

40. Catechol transport via diffusion   periplasm
   Catechol [periplasm] <-> Catechol [cytosol]

41. L-Cysteinylglycine (Cys-Gly) transport via ABC system (periplasm)
   ATP [cytosol] + H2O [cytosol] + Cys-Gly [periplasm] -> ADP [cytosol] + Cys-Gly [cytosol] + H+ [cytosol] + Phosphate [cytosol]

42. Choline transport via proton symport (periplasm)
   Choline [periplasm] + H+ [periplasm] -> Choline [cytosol] + H+ [cytosol]
   Genes: WP_068544812.1

43. Chitobiose transport via PEP:Pyr PTS (periplasm)
   Phosphoenolpyruvate [cytosol] + N,N'-diacetylchitobiose [periplasm] -> Diacetylchitobiose-6-phosphate [cytosol] + Pyruvate [cytosol]
   Genes: WP_068545755.1

44. Pyruvate reversible transport via proton symport (periplasm)
   H+ [periplasm] + Pyruvate [periplasm] <-> H+ [cytosol] + Pyruvate [cytosol]
   Genes: WP_068547753.1

45. CO2 transporter via diffusion (periplasm)
   CO2 [periplasm] <-> CO2 [cytosol]
   Genes: none (spontaneous)

46. L-cysteine export via facilitated transport
   L-Cysteine [cytosol] -> L-Cysteine [periplasm]
   Genes: WP_068544779.1

47. Dihydroxyacetone transport via facilitated diffusion (periplasm)
   Dihydroxyacetone [periplasm] <-> Dihydroxyacetone [cytosol]

48. D-lactate transport via proton symport (periplasm)
   H+ [periplasm] + D-Lactate [periplasm] <-> H+ [cytosol] + D-Lactate [cytosol]

49. Deoxy D ribose transport via proton symport periplasm
   H+ [periplasm] + Deoxyribose [periplasm] <-> H+ [cytosol] + Deoxyribose [cytosol]
   Genes: WP_068545584.1

50. Ethanol reversible transport via diffusion (periplasm)
   Ethanol [periplasm] <-> Ethanol [cytosol]
   Genes: none (spontaneous)

51. Formaldehyde transport via diffusion (periplasm)
   Formaldehyde [periplasm] <-> Formaldehyde [cytosol]
   Genes: none (spontaneous)

52. Enterochelin transport (secretion)
   Enterochelin [cytosol] + H+ [periplasm] -> H+ [cytosol] + Enterochelin [periplasm]

53. D-fructuronate transport via proton symport, reversible (periplasm)
   D-Fructuronate [periplasm] + H+ [periplasm] <-> D-Fructuronate [cytosol] + H+ [cytosol]

54. L-fucose transport via proton symport (periplasm)
   L-Fucose [periplasm] + H+ [periplasm] <-> L-Fucose [cytosol] + H+ [cytosol]
   Genes: WP_082897062.1

55. Sn-glycerol-3-phosphocholine transport via ABC system (periplasm)
   ATP [cytosol] + H2O [cytosol] + Sn-Glycero-3-phosphocholine [periplasm] -> ADP [cytosol] + Sn-Glycero-3-phosphocholine [cytosol] + H+ [cytosol] + Phosphate [cytosol]

56. L-galactonate transport via proton symport (periplasm)
   L-Galactonate [periplasm] + H+ [periplasm] -> L-Galactonate [cytosol] + H+ [cytosol]

57. D-galactarte transport via proton symport, reversible (periplasm)
   D-Galactarate [periplasm] + H+ [periplasm] <-> D-Galactarate [cytosol] + H+ [cytosol]
   Genes: WP_068544344.1 or WP_068545443.1

58. D-galacturonate transport via proton symport, reversible (periplasm)
   D-Galacturonate [periplasm] + H+ [periplasm] <-> D-Galacturonate [cytosol] + H+ [cytosol]
   Genes: WP_068545700.1

59. D-glucarate transport via proton symport, reversible (periplasm)
   D-Glucarate [periplasm] + H+ [periplasm] <-> D-Glucarate [cytosol] + H+ [cytosol]
   Genes: WP_068544344.1 or WP_068545443.1

60. D-glucuronate transport via proton symport, reversible (periplasm)
   D-Glucuronate [periplasm] + H+ [periplasm] <-> D-Glucuronate [cytosol] + H+ [cytosol]
   Genes: WP_068545700.1

61. L-glutamate transport via proton symport, reversible (periplasm)
   L-Glutamate [periplasm] + H+ [periplasm] <-> L-Glutamate [cytosol] + H+ [cytosol]
   Genes: WP_068545104.1

62. Na+/glutamate symport (periplasm)
   L-Glutamate [periplasm] + Sodium [periplasm] -> L-Glutamate [cytosol] + Sodium [cytosol]
   Genes: WP_068546136.1

63. Glycine betaine transport via proton symport (periplasm)
   Glycine betaine [periplasm] + H+ [periplasm] -> Glycine betaine [cytosol] + H+ [cytosol]

64. Sn-Glycerol 2-phosphate transport via ABC system (periplasm)
   ATP [cytosol] + H2O [cytosol] + Glycerol 2-phosphate [periplasm] -> ADP [cytosol] + Glycerol 2-phosphate [cytosol] + H+ [cytosol] + Phosphate [cytosol]

65. D-glycerate transport via proton symport, reversible (periplasm)
   (R)-Glycerate [periplasm] + H+ [periplasm] <-> (R)-Glycerate [cytosol] + H+ [cytosol]
   Genes: WP_068544344.1 or WP_068545443.1

66. Glycerol transport via channel (periplasm)
   Glycerol [cytosol] <-> Glycerol [periplasm]
   Genes: none (spontaneous)

67. Glycine transport in via sodium symport (periplasm)
   Glycine [periplasm] + Sodium [periplasm] -> Glycine [cytosol] + Sodium [cytosol]
   Genes: WP_068546934.1

68. Bicarbonate transport (Na/HCO3 cotransport periplasme)
   Sodium [periplasm] + Bicarbonate [periplasm] -> Bicarbonate [cytosol] + Sodium [cytosol]
   Genes: WP_068546993.1

69. H2O transport via diffusion (periplasm)
   H2O [periplasm] <-> H2O [cytosol]
   Genes: WP_068546895.1 (can also be spontaneous)

70. H2s transport (periplasm)
   Hydrogen sulfide [cytosol] -> Hydrogen sulfide [periplasm]
   Genes: none (spontaneous)

71. Hydrogen transport diffusion (periplasm)
   H2 [periplasm] <-> H2 [cytosol]
   Genes: none (spontaneous)

72. Hexanoate transport via proton symport, reversible (periplasm)
   H+ [periplasm] + Hexanoate (n-C6:0) [periplasm] <-> H+ [cytosol] + Hexanoate (n-C6:0) [cytosol]

73. L-homoserineserine efflux via proton symport
   L-Homoserine [cytosol] + H+ [periplasm] -> H+ [cytosol] + L-Homoserine [periplasm]
   Genes: WP_068545568.1

74. Indole transport via proton symport, irreversible (periplasm)
   H+ [cytosol] + Indole [cytosol] -> H+ [periplasm] + Indole [periplasm]
   Genes: WP_068545017.1 or WP_068546882.1 or (WP_068546881.1 and WP_068546882.1) or (WP_068545880.1 and WP_068546881.1 and WP_068546882.1)

75. Na+/myo-inositol symporter (periplasm)
   Myo-Inositol [periplasm] + Sodium [periplasm] -> Myo-Inositol [cytosol] + Sodium [cytosol]
   Genes: WP_068544298.1

76. KDO(2)-lipid IV A transport via ABC system (periplasm)
   ATP [cytosol] + H2O [cytosol] + KDO(2)-lipid IV(A) [cytosol] -> ADP [cytosol] + H+ [cytosol] + Phosphate [cytosol] + KDO(2)-lipid IV(A) [periplasm]
   Genes: WP_068545718.1 or WP_068547104.1

77. L-alanyl-D-glutamate transport in via proton symport (periplasm)
   L-alanine-D-glutamate [periplasm] + H+ [periplasm] -> L-alanine-D-glutamate [cytosol] + H+ [cytosol]
   Genes: WP_068545392.1 or WP_068547317.1

78. L-alanyl-L-glutamate transport in via proton symport (periplasm)
   L-alanine-L-glutamate [periplasm] + H+ [periplasm] -> L-alanine-L-glutamate [cytosol] + H+ [cytosol]
   Genes: WP_068545392.1 or WP_068547317.1

79. Lactose transport via proton symport (periplasm)
   H+ [periplasm] + Lactose [periplasm] <-> H+ [cytosol] + Lactose [cytosol]

80. L-lysine transport out via proton antiport (cytoplasm to periplasm)
   L-Lysine [cytosol] + H+ [periplasm] -> H+ [cytosol] + L-Lysine [periplasm]
   Genes: WP_068545722.1

81. Methanol reversible transport via diffusion (periplasm)
   Methanol [periplasm] <-> Methanol [cytosol]
   Genes: none (spontaneous)

82. S-methylmethionine permease (periplasm)
   H+ [periplasm] + S-Methyl-L-methionine [periplasm] -> H+ [cytosol] + S-Methyl-L-methionine [cytosol]

83. Nicotinic acid uptake (periplasm)
   Nicotinate [periplasm] -> Nicotinate [cytosol]

84. NMN permease (periplasm)
   NMN [periplasm] -> NMN [cytosol]

85. Oxalate:Formate antiporter (periplasm)
   Formate [cytosol] + Oxalate [periplasm] <-> Oxalate [cytosol] + Formate [periplasm]

86. Phosphatidate transport via ABC system (n-C12:0, periplasm)
   ATP [cytosol] + H2O [cytosol] + 1,2-didodecanoyl-sn-glycerol 3-phosphate [cytosol] -> ADP [cytosol] + H+ [cytosol] + Phosphate [cytosol] + 1,2-didodecanoyl-sn-glycerol 3-phosphate [periplasm]
   Genes: WP_068545718.1 or WP_068547104.1

87. Phosphatidate transport via ABC system (n-C14:0, periplasm)
   ATP [cytosol] + H2O [cytosol] + 1,2-ditetradecanoyl-sn-glycerol 3-phosphate [cytosol] -> ADP [cytosol] + H+ [cytosol] + Phosphate [cytosol] + 1,2-ditetradecanoyl-sn-glycerol 3-phosphate [periplasm]
   Genes: WP_068545718.1 or WP_068547104.1

88. Phosphatidate transport via ABC system (n-C14:1, periplasm)
   ATP [cytosol] + H2O [cytosol] + 1,2-ditetradec-7-enoyl-sn-glycerol 3-phosphate [cytosol] -> ADP [cytosol] + H+ [cytosol] + Phosphate [cytosol] + 1,2-ditetradec-7-enoyl-sn-glycerol 3-phosphate [periplasm]
   Genes: WP_068545718.1 or WP_068547104.1

89. Phosphatidate transport via ABC system (n-C16:0, periplasm)
   ATP [cytosol] + H2O [cytosol] + 1,2-dihexadecanoyl-sn-glycerol 3-phosphate [cytosol] -> ADP [cytosol] + H+ [cytosol] + Phosphate [cytosol] + 1,2-dihexadecanoyl-sn-glycerol 3-phosphate [periplasm]
   Genes: WP_068545718.1 or WP_068547104.1

90. Phosphatidate transport via ABC system (n-C16:1, periplasm)
   ATP [cytosol] + H2O [cytosol] + 1,2-dihexadec-9-enoyl-sn-glycerol 3-phosphate [cytosol] -> ADP [cytosol] + H+ [cytosol] + Phosphate [cytosol] + 1,2-dihexadec-9-enoyl-sn-glycerol 3-phosphate [periplasm]
   Genes: WP_068545718.1 or WP_068547104.1

91. Phosphatidate transport via ABC system (n-C18:0, periplasm)
   ATP [cytosol] + H2O [cytosol] + 1,2-dioctadecanoyl-sn-glycerol 3-phosphate [cytosol] -> ADP [cytosol] + H+ [cytosol] + Phosphate [cytosol] + 1,2-dioctadecanoyl-sn-glycerol 3-phosphate [periplasm]
   Genes: WP_068545718.1 or WP_068547104.1

92. Phosphatidate transport via ABC system (n-C18:1, periplasm)
   ATP [cytosol] + H2O [cytosol] + 1,2-dioctadec-11-enoyl-sn-glycerol 3-phosphate [cytosol] -> ADP [cytosol] + H+ [cytosol] + Phosphate [cytosol] + 1,2-dioctadec-11-enoyl-sn-glycerol 3-phosphate [periplasm]
   Genes: WP_068545718.1 or WP_068547104.1

93. Phenylacetic acid transport via sodium symport MSF
   Sodium [periplasm] + Phenylacetic acid [periplasm] <-> Sodium [cytosol] + Phenylacetic acid [cytosol]

94. Phosphatidylethanolamine transport via ABC system (n-C12:0, periplasm)
   ATP [cytosol] + H2O [cytosol] + Phosphatidylethanolamine (didodecanoyl, n-C12:0) [cytosol] -> ADP [cytosol] + H+ [cytosol] + Phosphate [cytosol] + Phosphatidylethanolamine (didodecanoyl, n-C12:0) [periplasm]
   Genes: WP_068545718.1 or WP_068547104.1

95. Phosphatidylethanolamine transport via ABC system (n-C14:0, periplasm)
   ATP [cytosol] + H2O [cytosol] + Phosphatidylethanolamine (ditetradecanoyl, n-C14:0) [cytosol] -> ADP [cytosol] + H+ [cytosol] + Phosphate [cytosol] + Phosphatidylethanolamine (ditetradecanoyl, n-C14:0) [periplasm]
   Genes: WP_068545718.1 or WP_068547104.1

96. Phosphatidylethanolamine transport via ABC system (n-C14:1, periplasm)
   ATP [cytosol] + H2O [cytosol] + Phosphatidylethanolamine (ditetradec-7-enoyl, n-C14:1) [cytosol] -> ADP [cytosol] + H+ [cytosol] + Phosphate [cytosol] + Phosphatidylethanolamine (ditetradec-7-enoyl, n-C14:1) [periplasm]
   Genes: WP_068545718.1 or WP_068547104.1

97. Phosphatidylethanolamine transport via ABC system (n-C16:0, periplasm)
   ATP [cytosol] + H2O [cytosol] + Phosphatidylethanolamine (dihexadecanoyl, n-C16:0) [cytosol] -> ADP [cytosol] + H+ [cytosol] + Phosphate [cytosol] + Phosphatidylethanolamine (dihexadecanoyl, n-C16:0) [periplasm]
   Genes: WP_068545718.1 or WP_068547104.1

98. Phosphatidylethanolamine transport via ABC system (n-C16:1, periplasm)
   ATP [cytosol] + H2O [cytosol] + Phosphatidylethanolamine (dihexadec-9enoyl, n-C16:1) [cytosol] -> ADP [cytosol] + H+ [cytosol] + Phosphate [cytosol] + Phosphatidylethanolamine (dihexadec-9enoyl, n-C16:1) [periplasm]
   Genes: WP_068545718.1 or WP_068547104.1

99. Phosphatidylethanolamine transport via ABC system (n-C18:0, periplasm)
   ATP [cytosol] + H2O [cytosol] + Phosphatidylethanolamine (dioctadecanoyl, n-C18:0) [cytosol] -> ADP [cytosol] + H+ [cytosol] + Phosphate [cytosol] + Phosphatidylethanolamine (dioctadecanoyl, n-C18:0) [periplasm]
   Genes: WP_068545718.1 or WP_068547104.1

100. Phosphatidylethanolamine transport via ABC system (n-C18:1, periplasm)
   ATP [cytosol] + H2O [cytosol] + Phosphatidylethanolamine (dioctadec-11-enoyl, n-C18:1) [cytosol] -> ADP [cytosol] + H+ [cytosol] + Phosphate [cytosol] + Phosphatidylethanolamine (dioctadec-11-enoyl, n-C18:1) [periplasm]
   Genes: WP_068545718.1 or WP_068547104.1

101. Phosphatidylglycerol transport via ABC system (n-C12:0, periplasm)
   ATP [cytosol] + H2O [cytosol] + Phosphatidylglycerol (didodecanoyl, n-C12:0) [cytosol] -> ADP [cytosol] + H+ [cytosol] + Phosphate [cytosol] + Phosphatidylglycerol (didodecanoyl, n-C12:0) [periplasm]
   Genes: WP_068545718.1 or WP_068547104.1

102. Phosphatidylglycerol transport via ABC system (n-C14:0, periplasm)
   ATP [cytosol] + H2O [cytosol] + Phosphatidylglycerol (ditetradecanoyl, n-C14:0) [cytosol] -> ADP [cytosol] + H+ [cytosol] + Phosphate [cytosol] + Phosphatidylglycerol (ditetradecanoyl, n-C14:0) [periplasm]
   Genes: WP_068545718.1 or WP_068547104.1

103. Phosphatidylglycerol transport via ABC system (n-C14:1, periplasm)
   ATP [cytosol] + H2O [cytosol] + Phosphatidylglycerol (ditetradec-7-enoyl, n-C14:1) [cytosol] -> ADP [cytosol] + H+ [cytosol] + Phosphate [cytosol] + Phosphatidylglycerol (ditetradec-7-enoyl, n-C14:1) [periplasm]
   Genes: WP_068545718.1 or WP_068547104.1

104. Phosphatidylglycerol transport via ABC system (n-C16:0, periplasm)
   ATP [cytosol] + H2O [cytosol] + Phosphatidylglycerol (dihexadecanoyl, n-C16:0) [cytosol] -> ADP [cytosol] + H+ [cytosol] + Phosphate [cytosol] + Phosphatidylglycerol (dihexadecanoyl, n-C16:0) [periplasm]
   Genes: WP_068545718.1 or WP_068547104.1

105. Phosphatidylglycerol transport via ABC system (n-C16:1, periplasm)
   ATP [cytosol] + H2O [cytosol] + Phosphatidylglycerol (dihexadec-9-enoyl, n-C16:1) [cytosol] -> ADP [cytosol] + H+ [cytosol] + Phosphate [cytosol] + Phosphatidylglycerol (dihexadec-9-enoyl, n-C16:1) [periplasm]
   Genes: WP_068545718.1 or WP_068547104.1

106. Phosphatidylglycerol transport via ABC system (n-C18:0, periplasm)
   ATP [cytosol] + H2O [cytosol] + Phosphatidylglycerol (dioctadecanoyl, n-C18:0) [cytosol] -> ADP [cytosol] + H+ [cytosol] + Phosphate [cytosol] + Phosphatidylglycerol (dioctadecanoyl, n-C18:0) [periplasm]
   Genes: WP_068545718.1 or WP_068547104.1

107. Phosphatidylglycerol transport via ABC system (n-C18:1, periplasm)
   ATP [cytosol] + H2O [cytosol] + Phosphatidylglycerol (dioctadec-11-enoyl, n-C18:1) [cytosol] -> ADP [cytosol] + H+ [cytosol] + Phosphate [cytosol] + Phosphatidylglycerol (dioctadec-11-enoyl, n-C18:1) [periplasm]
   Genes: WP_068545718.1 or WP_068547104.1

108. Phosphatidylglycerophosphate transport via ABC system (n-C12:0, periplasm)
   ATP [cytosol] + H2O [cytosol] + Phosphatidylglycerophosphate (didodecanoyl, n-C12:0) [cytosol] -> ADP [cytosol] + H+ [cytosol] + Phosphate [cytosol] + Phosphatidylglycerophosphate (didodecanoyl, n-C12:0) [periplasm]
   Genes: WP_068545718.1 or WP_068547104.1

109. Phosphatidylglycerophosphate transport via ABC system (n-C14:0, periplasm)
   ATP [cytosol] + H2O [cytosol] + Phosphatidylglycerophosphate (ditetradecanoyl, n-C14:0) [cytosol] -> ADP [cytosol] + H+ [cytosol] + Phosphate [cytosol] + Phosphatidylglycerophosphate (ditetradecanoyl, n-C14:0) [periplasm]
   Genes: WP_068545718.1 or WP_068547104.1

110. Phosphatidylglycerophosphate transport via ABC system (n-C14:1, periplasm)
   ATP [cytosol] + H2O [cytosol] + Phosphatidylglycerophosphate (ditetradec-7-enoyl, n-C14:1) [cytosol] -> ADP [cytosol] + H+ [cytosol] + Phosphate [cytosol] + Phosphatidylglycerophosphate (ditetradec-7-enoyl, n-C14:1) [periplasm]
   Genes: WP_068545718.1 or WP_068547104.1

111. Phosphatidylglycerophosphate transport via ABC system (n-C16:0, periplasm)
   ATP [cytosol] + H2O [cytosol] + Phosphatidylglycerophosphate (dihexadecanoyl, n-C16:0) [cytosol] -> ADP [cytosol] + H+ [cytosol] + Phosphate [cytosol] + Phosphatidylglycerophosphate (dihexadecanoyl, n-C16:0) [periplasm]
   Genes: WP_068545718.1 or WP_068547104.1

112. Phosphatidylglycerophosphate transport via ABC system (n-C16:1, periplasm)
   ATP [cytosol] + H2O [cytosol] + Phosphatidylglycerophosphate (dihexadec-9-enoyl, n-C16:1) [cytosol] -> ADP [cytosol] + H+ [cytosol] + Phosphate [cytosol] + Phosphatidylglycerophosphate (dihexadec-9-enoyl, n-C16:1) [periplasm]
   Genes: WP_068545718.1 or WP_068547104.1

113. Phosphatidylglycerophosphate transport via ABC system (n-C18:0, periplasm)
   ATP [cytosol] + H2O [cytosol] + Phosphatidylglycerophosphate (dioctadecanoyl, n-C18:0) [cytosol] -> ADP [cytosol] + H+ [cytosol] + Phosphate [cytosol] + Phosphatidylglycerophosphate (dioctadecanoyl, n-C18:0) [periplasm]
   Genes: WP_068545718.1 or WP_068547104.1

114. Phosphatidylglycerophosphate transport via ABC system (n-C18:1, periplasm)
   ATP [cytosol] + H2O [cytosol] + Phosphatidylglycerophosphate (dioctadec-11-enoyl, n-C18:1) [cytosol] -> ADP [cytosol] + H+ [cytosol] + Phosphate [cytosol] + Phosphatidylglycerophosphate (dioctadec-11-enoyl, n-C18:1) [periplasm]
   Genes: WP_068545718.1 or WP_068547104.1

115. Protoheme transport via ABC system (periplasm), EC 3.6.3.41
   ATP [cytosol] + H2O [cytosol] + Protoheme [cytosol] -> ADP [cytosol] + H+ [cytosol] + Phosphate [cytosol] + Protoheme [periplasm]
   Genes: (WP_068545937.1 and WP_068545938.1 and WP_068545939.1) or (WP_068547158.1 and WP_068547159.1 and WP_068547160.1) or (WP_068545935.1 and WP_068545936.1 and WP_068545937.1 and WP_068545938.1 and WP_068545939.1)

116. H+/Propionate symporter (periplasm)
   H+ [periplasm] + Propionate (n-C3:0) [periplasm] -> H+ [cytosol] + Propionate (n-C3:0) [cytosol]
   Genes: WP_068547753.1

117. Na+/Propionate symporter (periplasm)
   Sodium [periplasm] + Propionate (n-C3:0) [periplasm] -> Sodium [cytosol] + Propionate (n-C3:0) [cytosol]
   Genes: WP_068545621.1 or WP_068547449.1 or WP_068547753.1

118. L-Prolinylglycine (Pro-Gly) transport via ABC system (periplasm)
   ATP [cytosol] + H2O [cytosol] + L-Prolinylglycine [periplasm] -> ADP [cytosol] + H+ [cytosol] + Phosphate [cytosol] + L-Prolinylglycine [cytosol]

119. Na+/Proline-L symporter (periplasm)
   Sodium [periplasm] + L-Proline [periplasm] -> Sodium [cytosol] + L-Proline [cytosol]
   Genes: WP_068545621.1 or WP_068547449.1

120. Pyridoxamine import
   Pyridoxamine [periplasm] -> Pyridoxamine [cytosol]

121. Pyridoxine import
   Pyridoxine [periplasm] -> Pyridoxine [cytosol]

122. Pyruvate transport via sodium symport
   Sodium [periplasm] + Pyruvate [periplasm] -> Sodium [cytosol] + Pyruvate [cytosol]
   Genes: WP_068547753.1

123. Salmochelin SX facilitated transport periplasm
   Salmochelin-SX [periplasm] <-> Salmochelin-SX [cytosol]

124. L-serine via sodium symport (periplasm)
   Sodium [periplasm] + L-Serine [periplasm] -> Sodium [cytosol] + L-Serine [cytosol]
   Genes: WP_068547081.1

125. Sucrose transport via PEP:Pyr  (periplasm)
   Phosphoenolpyruvate [cytosol] + Sucrose [periplasm] -> Pyruvate [cytosol] + Sucrose 6-phosphate [cytosol]

126. D Tartrate facilitated transport periplasm
   D-tartrate [periplasm] <-> D-tartrate [cytosol]

127. Taurine transport via ABC system (periplasm), EC 3.6.3.36
   ATP [cytosol] + H2O [cytosol] + Taurine [periplasm] -> ADP [cytosol] + H+ [cytosol] + Phosphate [cytosol] + Taurine [cytosol]

128. Uracil transport in via proton symport (periplasm)
   H+ [periplasm] + Uracil [periplasm] -> H+ [cytosol] + Uracil [cytosol]

129. D-xylose transport in via proton symport (periplasm)
   H+ [periplasm] + D-Xylose [periplasm] -> H+ [cytosol] + D-Xylose [cytosol]
   Genes: WP_068546704.1

130. Arginine/agmatine antiport (periplasm)
   Agmatine [cytosol] + L-Arginine [periplasm] <-> L-Arginine [cytosol] + Agmatine [periplasm]
   Genes: WP_068547645.1

131. L-arginine transport out via proton antiport (cytoplasm to periplasm)
   L-Arginine [cytosol] + H+ [periplasm] -> H+ [cytosol] + L-Arginine [periplasm]
   Genes: WP_068545722.1

132. D-arabinose transport via proton symport (periplasm)
   H+ [periplasm] + D Arabinose [periplasm] -> H+ [cytosol] + D Arabinose [cytosol]
   Genes: WP_068545895.1

133. D-arabinose transport via proton antiport (periplasm)
   H+ [periplasm] + D Arabinose [cytosol] -> H+ [cytosol] + D Arabinose [periplasm]
   Genes: WP_068546703.1

134. Melibiose transport in via symport (periplasm)
   H+ [periplasm] + Melibiose [periplasm] -> H+ [cytosol] + Melibiose [cytosol]
   Genes: WP_082897019.1

135. Melibiose transport in via antiport (periplasm)
   Melibiose [cytosol] + H+ [periplasm] -> H+ [cytosol] + Melibiose [periplasm]

136. L-threonine efflux transport via proton antiport (periplasm)
   L-Threonine [cytosol] + H+ [periplasm] -> H+ [cytosol] + L-Threonine [periplasm]
   Genes: WP_068545550.1

137. L-threonine  via sodium symport (periplasm)
   Sodium [periplasm] + L-Threonine [periplasm] -> Sodium [cytosol] + L-Threonine [cytosol]
   Genes: WP_068547081.1